Menaquinone biosynthesis in Paucilactobacillus suebicus DSM 5007 = KCTC 3549

Class: Quinol/quinone metabolism. Proteins placed by automatic annotation (unreviewed entries).

Other members. Genes: FD16_GL000367 (A0A0R1W2H7)
